# DNA damage response > nucleotide excision repair (NER) > global genome nucleotide excision repair (GG-NER) > UV-damaged DNA-binding protein (UV-DDB) heterodimer

Organism: Carpinus fangiana
Source: MapMan bin assignment (PLAZA 5.0)

DNA damage response > nucleotide excision repair (NER) > global genome nucleotide excision repair (GG-NER) > UV-damaged DNA-binding protein (UV-DDB) heterodimer > ubiquitination complex adapter component DDB1 (2):
Cfa022275, Cfa000850

DNA damage response > nucleotide excision repair (NER) > global genome nucleotide excision repair (GG-NER) > UV-damaged DNA-binding protein (UV-DDB) heterodimer > component DDB2 (1):
- Cfa011691

Identifier: 14.6.1.3
Parent bin: DNA damage response > nucleotide excision repair (NER) > global genome nucleotide excision repair (GG-NER)
Child terms with annotated genes: DNA damage response > nucleotide excision repair (NER) > global genome nucleotide excision repair (GG-NER) > UV-damaged DNA-binding protein (UV-DDB) heterodimer > ubiquitination complex adapter component DDB1 (2); DNA damage response > nucleotide excision repair (NER) > global genome nucleotide excision repair (GG-NER) > UV-damaged DNA-binding protein (UV-DDB) heterodimer > component DDB2 (1)
